Organism: Streptacidiphilus pinicola. Proteins placed by automatic annotation (unreviewed entries).

Member. Genes: hypF (DN069_02200, A0A2X0KL03)
  C-terminal L-cysteinyl-[HypE protein] + carbamoyl phosphate + ATP + H2O = C-terminal S-carboxamide-L-cysteinyl-[HypE protein] + AMP + phosphate + diphosphate + H(+) [RHEA:55636]

Pathway: [NiFe] hydrogenase maturation (protein modification) in Streptacidiphilus pinicola.
